# Period circadian protein homolog 1 (Per1, UniProt B1ASX0)

Organism: Mus musculus

## Function
Transcriptional repressor which forms a core component of the circadian clock. The circadian clock, an internal time-keeping system, regulates various physiological processes through the generation of approximately 24 hour circadian rhythms in gene expression, which are translated into rhythms in metabolism and behavior. It is derived from the Latin roots 'circa' (about) and 'diem' (day) and acts as an important regulator of a wide array of physiological functions including metabolism, sleep, body temperature, blood pressure, endocrine, immune, cardiovascular, and renal function. Consists of two major components: the central clock, residing in the suprachiasmatic nucleus (SCN) of the brain, and the peripheral clocks that are present in nearly every tissue and organ system. Both the central and peripheral clocks can be reset by environmental cues, also known as Zeitgebers (German for 'timegivers'). The predominant Zeitgeber for the central clock is light, which is sensed by retina and signals directly to the SCN. The central clock entrains the peripheral clocks through neuronal and hormonal signals, body temperature and feeding-related cues, aligning all clocks with the external light/dark cycle. Circadian rhythms allow an organism to achieve temporal homeostasis with its environment at the molecular level by regulating gene expression to create a peak of protein expression once every 24 hours to control when a particular physiological process is most active with respect to the solar day. Transcription and translation of core clock components (CLOCK, NPAS2, ARNTL/BMAL1, ARNTL2/BMAL2, PER1, PER2, PER3, CRY1 and CRY2) plays a critical role in rhythm generation, whereas delays imposed by post-translational modifications (PTMs) are important for determining the period (tau) of the rhythms (tau refers to the period of a rhythm and is the length, in time, of one complete cycle). A diurnal rhythm is synchronized with the day/night cycle, while the ultradian and infradian rhythms have a period shorter and longer than 24 hours, respectively. Disruptions in the circadian rhythms contribute to the pathology of cardiovascular diseases, cancer, metabolic syndromes and aging. A transcription/translation feedback loop (TTFL) forms the core of the molecular circadian clock mechanism. Transcription factors, CLOCK or NPAS2 and ARNTL/BMAL1 or ARNTL2/BMAL2, form the positive limb of the feedback loop, act in the form of a heterodimer and activate the transcription of core clock genes and clock-controlled genes (involved in key metabolic processes), harboring E-box elements (5'-CACGTG-3') within their promoters. The core clock genes: PER1/2/3 and CRY1/2 which are transcriptional repressors form the negative limb of the feedback loop and interact with the CLOCK|NPAS2-ARNTL/BMAL1|ARNTL2/BMAL2 heterodimer inhibiting its activity and thereby negatively regulating their own expression. This heterodimer also activates nuclear receptors NR1D1/2 and RORA/B/G, which form a second feedback loop and which activate and repress ARNTL/BMAL1 transcription, respectively. Regulates circadian target genes expression at post-transcriptional levels, but may not be required for the repression at transcriptional level. Controls PER2 protein decay. Represses CRY2 preventing its repression on CLOCK/ARNTL target genes such as FXYD5 and SCNN1A in kidney and PPARA in liver. Besides its involvement in the maintenance of the circadian clock, has an important function in the regulation of several processes. Participates in the repression of glucocorticoid receptor NR3C1/GR-induced transcriptional activity by reducing the association of NR3C1/GR to glucocorticoid response elements (GREs) by ARNTL:CLOCK. Plays a role in the modulation of the neuroinflammatory state via the regulation of inflammatory mediators release, such as CCL2 and IL6. In spinal astrocytes, negatively regulates the MAPK14/p38 and MAPK8/JNK MAPK cascades as well as the subsequent activation of NFkappaB. Coordinately regulates the expression of multiple genes that are involved in the regulation of renal sodium reabsorption. Can act as gene expression activator in a gene and tissue specific manner, in kidney enhances WNK1 and SLC12A3 expression in collaboration with CLOCK. Modulates hair follicle cycling. Represses the CLOCK-ARNTL/BMAL1 induced transcription of BHLHE40/DEC1.

## Regulation
[Period circadian protein homolog 1:Cryptochrome-1] activates (+) [Period circadian protein homolog 1:Phosphate]
[Casein kinase I isoform epsilon:Phosphate] activates (+) [Period circadian protein homolog 1:Phosphate]
[Period circadian protein homolog 1:Cryptochrome-1] inhibits (-) BMAL1/CLOCK complex